Capsule polysaccharide biosynthesis in Streptococcus pluranimalium

Class: Capsule biogenesis. Proteins placed by automatic annotation (unreviewed entries).

Member: non-specific protein-tyrosine kinase (EC 2.7.10.2). Genes: C0J00_05615 (A0A2L0D4U4)
  L-tyrosyl-[protein] + ATP = O-phospho-L-tyrosyl-[protein] + ADP + H(+) [RHEA:10596]
Member: protein-tyrosine-phosphatase (EC 3.1.3.48). Genes: C0J00_05625 (A0A2L0D4W9)
  O-phospho-L-tyrosyl-[protein] + H2O = L-tyrosyl-[protein] + phosphate [RHEA:10684]
Other members. Genes: C0J00_05620 (A0A2L0D4P4)
